# Yipf5
Organism: Mus musculus (translated from human by orthology)
Identifier: Q9EQQ2
Protein name: Protein YIPF5

Regulation collected from pathway and interaction resources:
1. E2f4 (Transcription factor E2F4) regulates transcription of Yipf5 [HTRIdb; PMID 17531812]
2. Foxp3 (Forkhead box protein P3) regulates transcription of Yipf5 [HTRIdb; PMID 20554955]
3. Binding partners, no direction known: Yif1a [HINT, HPRD, HuRI, IntAct; PMID 15990086, 26496610, 35271311, 23736259, 32296183]